A KEGG organism pathway
Organism: Aggregatimonas sangjinii (Prokaryotes > Bacteria > Bacteroidota > Aggregatimonas)
Derived from the reference map by orthology, which does not show that the pathway is active here.

Reaction sequence 1:
Step 1: Acetyl-CoA <=> Acetyl phosphate. Acetyl-CoA + Orthophosphate <=> CoA + Acetyl phosphate (R00230, EC 2.3.1.8). Catalysed by phosphate acetyltransferase: FGM00_10115.
Step 2: Acetyl phosphate <=> Acetate. ATP + Acetate <=> ADP + Acetyl phosphate (R00315, EC 2.7.2.1). Catalysed by acetate kinase: FGM00_10120.

Reaction sequence 2 (genes listed for only part of it):
Step 1: Acetyl-CoA => Pyruvate. Reaction R01196 or R10866. No gene is listed for this step.
Step 2: Pyruvate => Phosphoenolpyruvate. Reaction R00199 or R00206. No gene is listed for this step.
Step 3: Phosphoenolpyruvate => Oxaloacetate. Orthophosphate + Oxaloacetate <=> H2O + Phosphoenolpyruvate + CO2 (R00345, EC 4.1.1.31). Catalysed by phosphoenolpyruvate carboxylase: FGM00_03375.
Alternative to steps 2-3: Pyruvate => Oxaloacetate. ATP + Pyruvate + HCO3- <=> ADP + Orthophosphate + Oxaloacetate (R00344, EC 6.4.1.1). Catalysed by pyruvate carboxylase: FGM00_03365; pyruvate carboxylase subunit A: accC (FGM00_00625).
Step 4: Oxaloacetate => (S)-Malate. (S)-Malate + NAD+ <=> Oxaloacetate + NADH + H+ (R00342, EC 1.1.1.37). Catalysed by malate dehydrogenase: mdh (FGM00_12635).
Step 5: (S)-Malate <=> Fumarate. (S)-Malate <=> Fumarate + H2O (R01082, EC 4.2.1.2). Catalysed by fumarate hydratase, class II: fumC (FGM00_08610).
Step 6: Fumarate <=> Succinate. Quinone + Succinate <=> Hydroquinone + Fumarate (R02164, EC 1.3.5.1). Catalysed by succinate dehydrogenase flavoprotein subunit: FGM00_11115, FGM00_17330; succinate dehydrogenase iron-sulfur subunit: FGM00_11120, FGM00_17335; succinate dehydrogenase cytochrome b subunit: FGM00_11110, FGM00_17325.
Step 7: Succinate => Succinyl-CoA. ATP + Succinate + CoA <=> ADP + Orthophosphate + Succinyl-CoA (R00405, EC 6.2.1.5). Catalysed by succinyl-CoA synthetase alpha subunit: sucD (FGM00_06745); succinyl-CoA synthetase beta subunit: sucC (FGM00_11940).
Step 8: Succinyl-CoA => 2-Oxoglutarate. Reaction R01197. No gene is listed for this step.
Step 9: 2-Oxoglutarate => Isocitrate. Isocitrate + NADP+ <=> 2-Oxoglutarate + CO2 + NADPH + H+ (R00267, EC 1.1.1.42). Catalysed by isocitrate dehydrogenase: FGM00_09300.
Step 10: Isocitrate => cis-Aconitate. Isocitrate <=> cis-Aconitate + H2O (R01900, EC 4.2.1.3). Catalysed by aconitate hydratase A / 2-methylisocitrate dehydratase: FGM00_11480.
Step 11: cis-Aconitate => Citrate. Citrate <=> cis-Aconitate + H2O (R01325, EC 4.2.1.3). Catalysed by aconitate hydratase A / 2-methylisocitrate dehydratase: FGM00_11480.
Step 12: Citrate => (3S)-Citryl-CoA. Reaction R01322. No gene is listed for this step.
Step 13: (3S)-Citryl-CoA => Oxaloacetate + Acetyl-CoA. Reaction R00354. No gene is listed for this step.

Further reactions:
Acetyl-CoA => Malonyl-CoA. ATP + Acetyl-CoA + HCO3- <=> ADP + Orthophosphate + Malonyl-CoA (R00742, EC 6.4.1.2). Catalysed by acetyl-CoA carboxylase, biotin carboxylase subunit: accC (FGM00_18490); acetyl-CoA carboxylase carboxyl transferase subunit alpha: FGM00_10775; acetyl-CoA carboxylase carboxyl transferase subunit beta: accD (FGM00_02735); acetyl-CoA carboxylase biotin carboxyl carrier protein: accB (FGM00_18485).
(S)-Methylmalonyl-CoA => (R)-Methylmalonyl-CoA. (R)-Methylmalonyl-CoA <=> (S)-Methylmalonyl-CoA (R02765, EC 5.1.99.1). Catalysed by methylmalonyl-CoA/ethylmalonyl-CoA epimerase: mce (FGM00_18065).
(R)-Methylmalonyl-CoA <=> Succinyl-CoA (R00833, EC 5.4.99.2). Catalysed by methylmalonyl-CoA mutase: FGM00_00635, scpA (FGM00_00640).
Acetoacetyl-CoA => Acetyl-CoA. 2 Acetyl-CoA <=> CoA + Acetoacetyl-CoA (R00238, EC 2.3.1.9). Catalysed by acetyl-CoA C-acetyltransferase: FGM00_04565.
10-Formyltetrahydrofolate => 5,10-Methenyltetrahydrofolate. 5,10-Methenyltetrahydrofolate + H2O <=> 10-Formyltetrahydrofolate + H+ (R01655, EC 3.5.4.9). Catalysed by methylenetetrahydrofolate dehydrogenase (NADP+) / methenyltetrahydrofolate cyclohydrolase: FGM00_13240.
5,10-Methenyltetrahydrofolate => 5,10-Methylenetetrahydrofolate. 5,10-Methylenetetrahydrofolate + NADP+ <=> 5,10-Methenyltetrahydrofolate + NADPH (R01220, EC 1.5.1.5). Catalysed by methylenetetrahydrofolate dehydrogenase (NADP+) / methenyltetrahydrofolate cyclohydrolase: FGM00_13240.
5,10-Methylenetetrahydrofolate => 5-Methyltetrahydrofolate. 5-Methyltetrahydrofolate + NAD+ <=> 5,10-Methylenetetrahydrofolate + NADH + H+ (R07168, EC 1.5.1.54). Catalysed by methylenetetrahydrofolate reductase (NADH): metF (FGM00_02315).
Acetate => Acetyl-CoA. ATP + Acetate + CoA <=> AMP + Diphosphate + Acetyl-CoA (R00235, EC 6.2.1.1). Catalysed by acetyl-CoA synthetase: acs (FGM00_05695).

Compounds on the reference map, across all species:
CO2; Pyruvate; Acetyl-CoA; 2-Oxoglutarate; Acetate; Oxaloacetate; Succinate; Glyoxylate; Formate; Phosphoenolpyruvate; Malonyl-CoA; Succinyl-CoA; Propanoyl-CoA; Tetrahydrofolate; Fumarate; 5,10-Methylenetetrahydrofolate; (S)-Malate; Citrate; 3-Oxopropanoate; Acetyl phosphate; Succinate semialdehyde; 10-Formyltetrahydrofolate; CO; HCO3-; Isocitrate; Acetoacetyl-CoA; cis-Aconitate; 5-Methyltetrahydrofolate; 5,10-Methenyltetrahydrofolate; (3S)-Citryl-CoA; (S)-Methylmalonyl-CoA; Crotonoyl-CoA; Propenoyl-CoA; 4-Hydroxybutanoic acid; (3S)-Citramalyl-CoA; 3-Hydroxypropanoate; (S)-3-Hydroxybutanoyl-CoA; (R)-Methylmalonyl-CoA; L-Malyl-CoA; 3-Hydroxypropionyl-CoA; L-erythro-3-Methylmalyl-CoA; 2-Methylfumaryl-CoA; 4-Hydroxybutyryl-CoA; 3-Methylfumaryl-CoA

Name of this pathway: Carbon fixation pathways in prokaryotes - Aggregatimonas sangjinii
KEGG pathway asag00720
Class: Metabolism > Energy metabolism

Carbon fixation is an important pathway for autotrophs living in various environments. Plants and cyanobacteria fix CO2 as organic compounds using solar energy mainly by the reductive pentose phosphate cycle (also called Calvin cycle, Calvin-Benson cycle, or Calvin-Benson-Bassham cycle). There are, at least, five additional carbon fixation pathways known to exist in autotrophic bacteria and archaea, which differ in reducing compounds, energy source, and oxygen sensitivity of enzymes. (i) The reductive citric acid cycle (Arnon-Buchanan cycle) is found in microaerophiles and anaerobes, such as green sulfur bacteria. In one complete turn of this cycle, four molecules of CO2 are fixed by the enzymes that are sensitive to oxygen, resulting in the production of one molecule of oxaloacetate, which is itself an intermediate of the cycle. (ii) The reductive acetyl-CoA pathway (Wood-Ljungdahl pathway) is found in strictly anaerobic bacteria and archaea (Proteobacteria, Planctomycetes, Spirochaetes, and Euryarchaeota), some of which are methane-forming. A bifunctional enzyme, carbon monoxide dehydrogenase/acetyl-CoA synthase, catalyzes the reactions from CO2 to CO and from CO2 to a methyl group, and then to generate acetyl-CoA. (iii) The 3-hydroxypropionate bicycle is found in some green non-sulphur bacteria of the family Chloroflexaceae. In one complete turn of this bicycle, three molecules of bicarbonate are converted into one molecule of pyruvate. In addition, this bicycle provides the secondary benefit of useful intermediates for biosynthesis: acetyl-CoA, glyoxylate, and succinyl-CoA. (iv) The hydroxypropionate-hydroxybutyrate cycle is found in aerobic Crenarchaeota, Acidianus, Metallosphaera, and Sulfolobales. Some of the intermediates and the carboxylation reactions are the same as in the 3-hydroxypropionate bicycle. One complete turn of this cycle generates two molecules of acetyl-CoA, one of which is reutilized in the the cycle and the other is removed for cell material biosynthesis. (v) The dicarboxylate-hydroxybutyrate cycle was named after its intermediates: succinate (a kind of dicarboxylate) and hydroxybutyrate. This cycle has been found only in Ignicoccus hospitals, a strictly anaerobic hyperthermophilic archaea. Recent genome study suggests that this cycle may exist in Desulfurococcales (to which Ignicoccus belongs) and Thermoproteales (a taxon close to the origin of archaea). The first half of the cycle, from acetyl-CoA to succinate-CoA, corresponds to the reductive citric acid cycle and the latter half of the cycle, from succinate-CoA to two molecules of acetyl-CoA, corresponds to the hydroxypropionate-hydroxybutyrate cycle.

Modules complete in this genome:
Phosphate acetyltransferase-acetate kinase pathway, acetyl-CoA => acetate (M00579)

Related pathways:
Carbon fixation by Calvin cycle
